Gut microbiome atlas model msp_1859: Reactions with no subsystem (part 2 of 2)
Organism: unclassified Alistipes (metagenomic species pangenome msp_1859)
397 reactions.

reaction | equation | compartment | EC | gene rule | PMID
rxn08889: murein crosslinking transpeptidase 1A:(A2pm->D-ala) (periplasm) | three linked disacharide pentapeptide murein units (uncrosslinked, middle of chain) <=> 2 D-Alanine + three disacharide linked murein units (pentapeptide crosslinked tetrapeptide (A2pm->D-ala) tetrapeptide corsslinked tetrapeptide (A2pm->D-ala)) (middle of chain) | cytosol | - | - | -
rxn08890: murein D,D-carboxypeptidase (murein5px4p) (periplasm) | H2O + two disacharide linked murein units, pentapeptide crosslinked tetrapeptide (A2pm->D-ala) (middle of chain) <=> D-Alanine + two disacharide linked murein units, tetrapeptide corsslinked tetrapeptide (A2pm->D-ala) (middle of chain) | cytosol | 3.4.16.4 | - | -
rxn08891: murein D,D-carboxypeptidase (murein5px4px4p) (periplasm) | H2O + three disacharide linked murein units (pentapeptide crosslinked tetrapeptide (A2pm->D-ala) tetrapeptide corsslinked tetrapeptide (A2pm->D-ala)) (middle of chain) <=> D-Alanine + three disacharide linked murein units (tetrapeptide crosslinked tetrapeptide (A2pm->D-ala) & tetrapeptide corsslinked tetrapeptide (A2pm->D-ala)) (middle of chain) | cytosol | 3.4.16.4 | - | -
rxn08892: murein D,D-carboxypeptidase (murein5p5p) (periplasm) | H2O + two linked disacharide pentapeptide murein units (uncrosslinked, middle of chain) <=> D-Alanine + two linked disacharide pentapeptide and tetrapeptide murein units (uncrosslinked, middle of chain) | cytosol | 3.4.16.4 | - | -
rxn08893: murein D,D-carboxypeptidase (murein5p4p) (periplasm) | H2O + two linked disacharide pentapeptide and tetrapeptide murein units (uncrosslinked, middle of chain) <=> D-Alanine + two linked disacharide tetrapeptide murein units (uncrosslinked, middle of chain) | cytosol | 3.4.16.4 | - | -
rxn08894: murein D,D-carboxypeptidase (murein5p3p) (periplasm) | H2O + two linked disacharide pentapeptide and tripeptide murein units (uncrosslinked, middle of chain) <=> D-Alanine + two linked disacharide tetrapeptide and tripeptide murein units (uncrosslinked, middle of chain) | cytosol | 3.4.16.4 | - | -
rxn08929: murein L,D-carboxypeptidase (murein4p3p) (periplasm) | H2O + two linked disacharide tetrapeptide and tripeptide murein units (uncrosslinked, middle of chain) <=> D-Alanine + two linked disacharide tripeptide murein units (uncrosslinked, middle of chain) | cytosol | 3.4.17.13 | - | -
rxn08897: murein D,D-endopeptidase (murein5px4p) (periplasm) | H2O + two disacharide linked murein units, pentapeptide crosslinked tetrapeptide (A2pm->D-ala) (middle of chain) <=> two linked disacharide pentapeptide and tetrapeptide murein units (uncrosslinked, middle of chain) | cytosol | - | - | -
rxn05050: 5'-ribonucleotide phosphohydrolase | H2O + 5'-Ribonucleotide => Phosphate + H+ + Ribonucleoside | cytosol | 3.1.3.5 | - | -
rxn05247: FACOAL140(ISO) | ATP + CoA + H+ + fa1 => PPi + AMP + fa1coa | cytosol | 6.2.1.3 | - | -
rxn05248: FACOAL150(anteiso) | ATP + CoA + H+ + fa4 => PPi + AMP + fa4coa | cytosol | 6.2.1.3 | - | -
rxn05249: FACOAL150(ISO) | ATP + CoA + H+ + fa3 => PPi + AMP + fa3coa | cytosol | 6.2.1.3 | - | -
rxn05250: FACOAL160(ISO) | ATP + CoA + H+ + fa6 => PPi + AMP + fa6coa | cytosol | 6.2.1.3 | - | -
rxn05251: FACOAL170(anteiso) | ATP + CoA + H+ + fa12 => PPi + AMP + fa12coa | cytosol | 6.2.1.3 | - | -
rxn05252: FACOAL170(ISO) | ATP + CoA + H+ + fa11 => PPi + AMP + fa11coa | cytosol | 6.2.1.3 | - | -
rxn05853: Aldehyde:NAD+ oxidoreductase | H2O + NAD + RCHO => NADH + Carboxylic acid + 2 H+ | cytosol | 1.2.1.3 | - | -
rxn05872: Secondary_alcohol:NAD+ oxidoreductase | NADH + H+ + Ketone => NAD + Secondary alcohol | cytosol | 1.1.1.1 | - | -
rxn05874: Orthophosphoric-monoester phosphohydrolase (alkaline optimum) | H2O + Phosphate monoester => Phosphate + Alcohol + H+ | cytosol | 3.1.3.1, 3.1.3.2 | - | -
rxn05934: L-Histidinal:NAD+ oxidoreductase | 2 NADH + H+ + L-Histidine => H2O + 2 NAD + L-Histidinal | cytosol | 1.1.1.23 | - | -
rxn05962: 2-Lysophosphatidylcholine acylhydrolase | 2 H2O + Lecithin => 2 Carboxylic acid + 2 H+ + Glycerophosphocholine | cytosol | 3.1.1.5 | - | -
rxn05979: (S)-2-Hydroxy-acid:oxygen 2-oxidoreductase | O2 + (S)-2-Hydroxyacid => H2O2 + 2-Oxo acid | cytosol | 1.1.3.15 | - | -
rxn05778 | NADH + NH3 + 2-Oxo acid => H2O + NAD + alpha-Amino acid | cytosol | 1.4.1.1, 1.4.1.2, 1.4.1.3, 1.4.1.4, 1.4.1.5, 1.4.1.7, 1.4.1.8, 1.4.1.9, 1.4.1.10, 1.4.1.12, 1.4.1.15, 1.4.1.19, 1.4.1.20 | - | -
rxn05779 | NADPH + NH3 + 2-Oxo acid => H2O + NADP + alpha-Amino acid | cytosol | 1.4.1.1, 1.4.1.2, 1.4.1.3, 1.4.1.4, 1.4.1.5, 1.4.1.7, 1.4.1.8, 1.4.1.9, 1.4.1.10, 1.4.1.12, 1.4.1.15, 1.4.1.19, 1.4.1.20 | - | -
rxn05990: triacylglycerol acylhydrolase | H2O + Triglyceride => Carboxylic acid + H+ + 1,2-Diacyl-sn-glycerol | cytosol | 3.1.1.3, 3.1.1.34, 3.1.1.79 | - | -
rxn06218: 1,2-Diacyl-sn-glycerol acylhydrolase | H2O + 1,2-Diacyl-sn-glycerol => Carboxylic acid + H+ + 2-Glyceride | cytosol | 3.1.1.3 | - | -
rxn05994: acyl-[acyl-carrier-protein]:NAD+ oxidoreductase | NADH + H+ + trans-2,3-Dehydroacyl-[acyl-carrier protein] => NAD + Acyl-[acyl-carrier protein] | cytosol | 1.3.1.9 | - | -
rxn05995: Acyl-[acyl-carrier protein]:NADP+ oxidoreductase (A-specific) | NADPH + H+ + trans-2,3-Dehydroacyl-[acyl-carrier protein] => NADP + Acyl-[acyl-carrier protein] | cytosol | 1.3.1.10, 1.3.1.39 | - | -
rxn06108: NADH:ubiquinone oxidoreductase | NADH + H+ + Q => NAD + QH2 | cytosol | 1.6.5.3 | - | -
rxn06194: Protein glutamine amidohydrolase | H2O + Protein glutamine => NH3 + Protein glutamate | cytosol | 3.5.1.44 | - | -
rxn06285 | S-Adenosyl-L-methionine + DNA adenine => S-Adenosyl-homocysteine + H+ + DNA 6-methylaminopurine | cytosol | 2.1.1.72 | - | -
rxn06298: tRNA-uridine uracilmutase | tRNA uridine => tRNA pseudouridine | cytosol | 5.4.99.12 | - | -
rxn06328: alpha-L-fucoside fucohydrolase | H2O + alpha-L-Fucoside => Alcohol + L-Fucose | cytosol | 3.2.1.51 | - | -
rxn06347: (3R)-3-Hydroxyacyl-CoA hydro-lyase | (R)-3-Hydroxyacyl-CoA <=> H2O + cis-2,3-Dehydroacyl-CoA | cytosol | 4.2.1.17 | - | -
rxn06394 | H2O + GM3 => Neu5Ac + LacCer | cytosol | 3.2.1.18 | - | -
rxn06485: tRNA-guanine:queuine tRNA-ribosyltransferase | Base Q + tRNA guanine => H+ + Guanine + tRNA queuine | cytosol | 2.4.2.29 | - | -
rxn06525: NADH:protein-disulfide oxidoreductase | NAD + Protein dithiol => NADH + H+ + Protein disulfide | cytosol | 1.8.1.8 | - | -
rxn06526: NADPH:protein-disulfide oxidoreductase | NADP + Protein dithiol <=> NADPH + H+ + Protein disulfide | cytosol | 1.8.1.8 | - | -
rxn06584: S-(2-Hydroxyacyl)glutathione hydrolase | H2O + S-(2-Hydroxyacyl)glutathione => GSH + 2-Hydroxy carboxylate | cytosol | 3.1.2.6 | - | -
rxn08171: arsenate reductase | 2 GSH + 2 H+ + Arsenate <=> H2O + Oxidized glutathione + Arsenite | cytosol | 1.20.4.1 | - | -
rxn06624: Aminoacyl-tRNA aminoacylhydrolase | H2O + N-Substituted aminoacyl-tRNA => H+ + tRNA + N-Substituted amino acid | cytosol | 3.1.1.29 | - | -
rxn06641: 2'-Deoxyribonucleoside diphosphate:oxidized-thioredoxin | trdrd + Ribonucleoside diphosphate => H2O + 2'-Deoxyribonucleoside diphosphate + trdox | cytosol | 1.17.4.1 | - | -
rxn06648: 2'-Deoxyribonucleoside triphosphate:oxydized-thioredoxin | Ribonucleoside triphosphate + trdrd => H2O + 2'-Deoxyribonucleoside triphosphate + trdox | cytosol | 1.17.4.2 | - | -
rxn06701: Digalactosyl-diacylglycerol galactohydrolase | H2O + DGDG => Galactose + MGDG | cytosol | 3.2.1.22 | - | -
rxn06726: Biotin:apo-[acetyl-CoA:carbondioxide ligase (ADP-forming)] ligase | ATP + H+ + BIOT + Apo-[acetyl-CoA carboxylase] => PPi + AMP + Holo-[acetyl-CoA carboxylase] | cytosol | 6.3.4.15 | - | -
rxn06760 | H2O + GD1a => Neu5Ac + GM1 | cytosol | 3.2.1.18 | - | -
rxn06751: D-Galactosyl-N-acetyl-D-galactosaminyl-(N-acetylneuraminyl)-D- | H2O + GM1 => Galactose + GM2 | cytosol | 3.2.1.23 | - | -
rxn06752 | H2O + GM2 => Neu5Ac + GA2 | cytosol | 3.2.1.18 | - | -
rxn06823: Cyanoglycoside glucohydrolase | H2O + Cyanoglycoside => D-Glucose + Cyanohydrin | cytosol | 3.2.1.21 | - | -
rxn06889 | cis-3-Chloro-2-propene-1-ol => 2 H+ + cis-3-Chloroallyl aldehyde | cytosol | 1.1.1.1 | - | -
rxn06947: Formyl-L-methionyl peptide amidohydrolase | H2O + Formyl-L-methionyl peptide <=> Formate + H+ + Methionyl peptide | cytosol | 3.5.1.88 | - | -
rxn06958: rubredoxin:superoxide oxidoreductase | 2 H+ + O2- + Reduced rubredoxin <=> H2O2 + Oxidized rubredoxin | cytosol | 1.15.1.2 | - | -
rxn07056 | H2O + Amide => NH3 + Carboxylic acid | cytosol | 3.5.1.1, 3.5.1.2, 3.5.1.3, 3.5.1.4, 3.5.1.5, 3.5.1.6, 3.5.1.12, 3.5.1.19, 3.5.1.20, 3.5.1.29, 3.5.1.30, 3.5.1.35, 3.5.1.38, 3.5.1.42, 3.5.1.43, 3.5.1.44 | - | -
rxn07987: 3-oxoacyl-[acyl-carrier-protein] reductase (n-C12:1) | NADPH + H+ + 3-oxo-cis-dodec-5-enoyl-[acyl-carrier protein] => NADP + (R)-3-hydroxy-cis-dodec-5-enoyl-[acyl-carrier protein] | cytosol | 1.1.1.100 | - | -
rxn07989: 3-oxoacyl-[acyl-carrier-protein] reductase (n-C14:1) | NADPH + H+ + 3-oxo-cis-myristol-7-eoyl-[acyl-carrier protein] => NADP + (R)-3-hydroxy-cis-myristol-7-eoyl-[acyl-carrier protein] | cytosol | 1.1.1.100 | - | -
rxn07991: 3-oxoacyl-[acyl-carrier-protein] reductase (n-C16:1) | NADPH + H+ + 3-oxo-cis-palm-9-eoyl-[acyl-carrier protein] => NADP + (R)-3-hydroxy-cis-palm-9-eoyl-[acyl-carrier protein] | cytosol | 1.1.1.100 | - | -
rxn07992: 3-oxoacyl-[acyl-carrier-protein] reductase (n-C18:0) | NADPH + H+ + 3-Oxooctadecanoyl-[acyl-carrier protein] => NADP + R-3-Hydroxyoctadecanoyl-acyl-carrierprotein- | cytosol | 1.1.1.100 | - | -
rxn07993: 3-oxoacyl-[acyl-carrier-protein] reductase (n-C18:1) | NADPH + H+ + 3-oxo-cis-vacc-11-enoyl-[acyl-carrier protein] => NADP + (R)-3-hydroxy-cis-vacc-11-enoyl-[acyl-carrier protein] | cytosol | 1.1.1.100 | - | -
rxn07994: 3-oxoacyl-[acyl-carrier-protein] reductase (n-C4:0) | NADPH + H+ + Acetoacetyl-ACP => NADP + (R)-3-Hydroxyacyl-[acyl-carrier protein] | cytosol | 1.1.1.100 | - | -
rxn08294: diacylglycerol kinase (n-C12:0) | ATP + 1,2-Diacyl-sn-glycerol didodecanoyl => ADP + 1,2-didodecanoyl-sn-glycerol 3-phosphate | cytosol | 2.7.1.107 | - | -
rxn08295: diacylglycerol kinase (n-C14:0) | ATP + 1,2-Diacyl-sn-glycerol ditetradecanoyl => ADP + 1,2-ditetradecanoyl-sn-glycerol 3-phosphate | cytosol | 2.7.1.107 | - | -
rxn08296: diacylglycerol kinase (n-C14:1) | ATP + 1,2-Diacyl-sn-glycerol ditetradec-7-enoyl => ADP + 1,2-ditetradec-7-enoyl-sn-glycerol 3-phosphate | cytosol | 2.7.1.107 | - | -
rxn08297: diacylglycerol kinase (n-C16:0) | ATP + 1,2-Diacyl-sn-glycerol dihexadecanoyl => ADP + 1,2-dihexadecanoyl-sn-glycerol 3-phosphate | cytosol | 2.7.1.107 | - | -
rxn08298: diacylglycerol kinase (n-C16:1) | ATP + 1,2-Diacyl-sn-glycerol dihexadec-9-enoyl => ADP + 1,2-dihexadec-9-enoyl-sn-glycerol 3-phosphate | cytosol | 2.7.1.107 | - | -
rxn08299: diacylglycerol kinase (n-C18:0) | ATP + 1,2-Diacyl-sn-glycerol dioctadecanoyl => ADP + 1,2-dioctadecanoyl-sn-glycerol 3-phosphate | cytosol | 2.7.1.107 | - | -
rxn08300: diacylglycerol kinase (n-C18:1) | ATP + 1,2-Diacyl-sn-glycerol dioctadec-11-enoyl => ADP + 1,2-dioctadec-11-enoyl-sn-glycerol 3-phosphate | cytosol | 2.7.1.107 | - | -
rxn08386: enoyl-[acyl-carrier-protein] reductase (NADH) (n-C12:1) | NADH + H+ + trans-3-cis-5-dodecenoyl-[acyl-carrier protein] => NAD + cis-dodec-5-enoyl-[acyl-carrier protein] | cytosol | 1.3.1.9 | - | -
rxn08387: enoyl-[acyl-carrier-protein] reductase (NADPH) (n-C12:1) | NADPH + H+ + trans-3-cis-5-dodecenoyl-[acyl-carrier protein] => NADP + cis-dodec-5-enoyl-[acyl-carrier protein] | cytosol | 1.3.1.10 | - | -
rxn08390: enoyl-[acyl-carrier-protein] reductase (NADH) (n-C14:1) | NADH + H+ + trans-3-cis-7-myristoleoyl-[acyl-carrier protein] => NAD + Tetradecenoyl-ACP | cytosol | 1.3.1.9 | - | -
rxn08435: fatty-acyl-ACP hydrolase | H2O + Tetradecenoyl-ACP => H+ + ACP + tetradecenoate | cytosol | 3.1.2.14 | - | -
rxn08391: enoyl-[acyl-carrier-protein] reductase (NADPH) (n-C14:1) | NADPH + H+ + trans-3-cis-7-myristoleoyl-[acyl-carrier protein] => NADP + Tetradecenoyl-ACP | cytosol | 1.3.1.10 | - | -
rxn08394: enoyl-[acyl-carrier-protein] reductase (NADH) (n-C16:1) | NADH + H+ + trans-3-cis-9-palmitoleoyl-[acyl-carrier protein] => NAD + Hexadecenoyl-ACP | cytosol | 1.3.1.9 | - | -
rxn08437: fatty-acyl-ACP hydrolase | H2O + Hexadecenoyl-ACP => H+ + ACP + hexadecenoate | cytosol | 3.1.2.14 | - | -
rxn08395: enoyl-[acyl-carrier-protein] reductase (NADPH) (n-C16:1) | NADPH + H+ + trans-3-cis-9-palmitoleoyl-[acyl-carrier protein] => NADP + Hexadecenoyl-ACP | cytosol | 1.3.1.10 | - | -
rxn08396: enoyl-[acyl-carrier-protein] reductase (NADH) (n-C18:0) | NADH + H+ + trans-octadec-2-enoyl-[acyl-carrier protein] => NAD + Octadecanoyl-ACP | cytosol | 1.3.1.9 | - | -
rxn08397: enoyl-[acyl-carrier-protein] reductase (NADPH) (n-C18:0) | NADPH + H+ + trans-octadec-2-enoyl-[acyl-carrier protein] => NADP + Octadecanoyl-ACP | cytosol | 1.3.1.10 | - | -
rxn08398: enoyl-[acyl-carrier-protein] reductase (NADH) (n-C18:1) | NADH + H+ + trans-3-cis-11-vacceoyl-[acyl-carrier protein] => NAD + Octadecenoyl-ACP | cytosol | 1.3.1.9 | - | -
rxn09455: fatty-acyl-ACP hydrolase | H2O + Octadecenoyl-ACP => H+ + ACP + octadecenoate | cytosol | 3.1.2.14 | - | -
rxn08399: enoyl-[acyl-carrier-protein] reductase (NADPH) (n-C18:1) | NADPH + H+ + trans-3-cis-11-vacceoyl-[acyl-carrier protein] => NADP + Octadecenoyl-ACP | cytosol | 1.3.1.10 | - | -
rxn08413: 3-hydroxyacyl-CoA dehydratase (3-hydroxyoctadecanoyl-CoA) | H2O + (2E)-Octadecenoyl-CoA => (S)-3-Hydroxyoctadecanoyl-CoA | cytosol | 4.2.1.17 | - | -
rxn08448: fatty-acid-CoA ligase (decanoate transport via vectoral Co-A coupling) | ATP + CoA + H+ + Decanoate => PPi + AMP + Decanoyl-CoA | cytosol | 6.2.1.3 | - | -
rxn08456: fatty-acid-CoA ligase (hexanoate transport via vectoral Co-A coupling) | ATP + CoA + H+ + Hexanoate => PPi + AMP + Hexanoyl-CoA | cytosol | 6.2.1.3 | - | -
rxn08457: fatty-acid-CoA ligase (octanoate transport via vectoral Co-A coupling) | ATP + CoA + H+ + octanoate => PPi + AMP + Octanoyl-CoA | cytosol | 6.2.1.3 | - | -
rxn08668: Glycerophosphodiester phosphodiesterase (Glycerophosphoserine) | H2O + Glycerophosphoserine => L-Serine + Glycerol-3-phosphate | cytosol | 3.1.4.46 | - | -
rxn10111: Phosphatidylserine syntase (Ecoli) | L-Serine + CDP-diacylglycerol => CMP + phosphatidylserine (Ecoli) | cytosol | 2.7.8.8 | - | -
rxn10110: Phosphatidylserine decarboxylase (Ecoli) | H+ + phosphatidylserine (Ecoli) => CO2 + Phosphatidylethanolamine (Ecoli) | cytosol | 4.1.1.65 | - | -
rxn08713: heptosyltransferase IV (LPS core synthesis) | ADP-L-glycero-D-manno-heptose + glucosyl-glucosyl-galactosyl-glucosyl-inner core oligosaccharide lipid A <=> ADP + core oligosaccharide lipid A | cytosol | 2.4.1.56 | - | -
rxn08803: Lysophospholipase L1 (2-acylglycerophosphoethanolamine, n-C12:0) (periplasm) | H2O + 1-Acyl-sn-glycero-3-phosphoethanolamine dodecanoyl => H+ + Glycerophosphoethanolamine + ddca | cytosol | 3.1.1.5 | - | -
rxn08804: Lysophospholipase L1 (2-acylglycerophosphoethanolamine, n-C14:0) (periplasm) | H2O + 1-Acyl-sn-glycero-3-phosphoethanolamine tetradecanoyl => H+ + Glycerophosphoethanolamine + Myristic acid | cytosol | 3.1.1.5 | - | -
rxn08805: Lysophospholipase L1 (2-acylglycerophosphoethanolamine, n-C14:1) (periplasm) | H2O + 1-Acyl-sn-glycero-3-phosphoethanolamine tetradec-7-enoyl => H+ + Glycerophosphoethanolamine + tetradecenoate | cytosol | 3.1.1.5 | - | -
rxn08806: Lysophospholipase L1 (2-acylglycerophosphoethanolamine, n-C16:0) (periplasm) | H2O + 1-Acyl-sn-glycero-3-phosphoethanolamine hexadecanoyl => H+ + Palmitate + Glycerophosphoethanolamine | cytosol | 3.1.1.5 | - | -
rxn08807: Lysophospholipase L1 (2-acylglycerophosphoethanolamine, n-C16:1) (periplasm) | H2O + 1-Acyl-sn-glycero-3-phosphoethanolamine hexadec-9-enoyl => H+ + Glycerophosphoethanolamine + hexadecenoate | cytosol | 3.1.1.5 | - | -
rxn08808: Lysophospholipase L1 (2-acylglycerophosphoethanolamine, n-C18:0) (periplasm) | H2O + H+ + L-2-Lysophosphatidylethanolamine => Glycerophosphoethanolamine + ocdca | cytosol | 3.1.1.5 | - | -
rxn08809: Lysophospholipase L1 (2-acylglycerophosphoethanolamine, n-C18:1) (periplasm) | H2O + L-2-Lysophosphatidylethanolamine => H+ + Glycerophosphoethanolamine + octadecenoate | cytosol | 3.1.1.5 | - | -
rxn08810: Lysophospholipase L1 (2-acylglycerophosphoglycerol, n-C12:0) (periplasm) | H2O + 1-Acyl-sn-glycero-3-phosphoglycerol dodecanoyl => H+ + ddca + Glycerophosphoglycerol | cytosol | 3.1.1.5 | - | -
rxn08669: Glycerophosphodiester phosphodiesterase (Glycerophosphoglycerol) | H2O + Glycerophosphoglycerol => Glycerol-3-phosphate + Glycerol | cytosol | 3.1.4.46 | - | -
rxn08811: Lysophospholipase L1 (2-acylglycerophosphoglycerol, n-C14:0) (periplasm) | H2O + 1-Acyl-sn-glycero-3-phosphoglycerol tetradecanoyl => H+ + Glycerophosphoglycerol + Myristic acid | cytosol | 3.1.1.5 | - | -
rxn08812: Lysophospholipase L1 (2-acylglycerophosphoglycerol, n-C14:1) (periplasm) | H2O + 1-Acyl-sn-glycero-3-phosphoglycerol tetradec-7-enoyl => H+ + Glycerophosphoglycerol + tetradecenoate | cytosol | 3.1.1.5 | - | -
rxn08813: Lysophospholipase L1 (2-acylglycerophosphoglycerol, n-C16:0) (periplasm) | H2O + 1-Acyl-sn-glycero-3-phosphoglycerol hexadecanoyl => H+ + Palmitate + Glycerophosphoglycerol | cytosol | 3.1.1.5 | - | -
rxn08814: Lysophospholipase L1 (2-acylglycerophosphoglycerol, n-C16:1) (periplasm) | H2O + 1-Acyl-sn-glycero-3-phosphoglycerol hexadec-9-enoyl => H+ + Glycerophosphoglycerol + hexadecenoate | cytosol | 3.1.1.5 | - | -
rxn08815: Lysophospholipase L1 (2-acylglycerophosphoglycerol, n-C18:0) (periplasm) | H2O + 1-Acyl-sn-glycero-3-phosphoglycerol octadecanoyl => H+ + ocdca + Glycerophosphoglycerol | cytosol | 3.1.1.5 | - | -
rxn08816: Lysophospholipase L1 (2-acylglycerophosphoglycerol, n-C18:1) (periplasm) | H2O + 1-Acyl-sn-glycero-3-phosphoglycerol octadec-11-enoyl => H+ + Glycerophosphoglycerol + octadecenoate | cytosol | 3.1.1.5 | - | -
rxn08817: Lysophospholipase L2 (2-acylglycerophosphotidate, n-C12:0) | H2O + 2-dodecanoyl-sn-glycerol 3-phosphate => H+ + Glycerol-3-phosphate + ddca | cytosol | 3.1.1.5 | - | -
rxn08818: Lysophospholipase L2 (2-acylglycerophosphotidate, n-C14:0) | H2O + 2-tetradecanoyl-sn-glycerol 3-phosphate => H+ + Glycerol-3-phosphate + Myristic acid | cytosol | 3.1.1.5 | - | -
rxn08819: Lysophospholipase L2 (2-acylglycerophosphotidate, n-C14:1) | H2O + 2-tetradec-7-enoyl-sn-glycerol 3-phosphate => H+ + Glycerol-3-phosphate + tetradecenoate | cytosol | 3.1.1.5 | - | -
rxn08820: Lysophospholipase L2 (2-acylglycerophosphotidate, n-C16:0) | H2O + 2-hexadecanoyl-sn-glycerol 3-phosphate => H+ + Glycerol-3-phosphate + Palmitate | cytosol | 3.1.1.5 | - | -
rxn08821: Lysophospholipase L2 (2-acylglycerophosphotidate, n-C16:1) | H2O + 2-hexadec-9-enoyl-sn-glycerol 3-phosphate => H+ + Glycerol-3-phosphate + hexadecenoate | cytosol | 3.1.1.5 | - | -
rxn08822: Lysophospholipase L2 (2-acylglycerophosphotidate, n-C18:0) | H2O + 2-octadecanoyl-sn-glycerol 3-phosphate => H+ + Glycerol-3-phosphate + ocdca | cytosol | 3.1.1.5 | - | -
rxn08823: Lysophospholipase L2 (2-acylglycerophosphotidate, n-C18:1) | H2O + 2-octadec-11-enoyl-sn-glycerol 3-phosphate => H+ + Glycerol-3-phosphate + octadecenoate | cytosol | 3.1.1.5 | - | -
rxn08838: Lysophospholipase L2 (2-acylglycerophosphoethanolamine, n-C12:0) | H2O + 2-Acyl-sn-glycero-3-phosphoethanolamine dodecanoyl => H+ + Glycerophosphoethanolamine + ddca | cytosol | 3.1.1.5 | - | -
rxn08839: Lysophospholipase L2 (2-acylglycerophosphoethanolamine, n-C14:0) | H2O + 2-Acyl-sn-glycero-3-phosphoethanolamine tetradecanoyl => H+ + Glycerophosphoethanolamine + Myristic acid | cytosol | 3.1.1.5 | - | -
rxn08840: Lysophospholipase L2 (2-acylglycerophosphoethanolamine, n-C14:1) | H2O + 2-Acyl-sn-glycero-3-phosphoethanolamine tetradec-7-enoyl => H+ + Glycerophosphoethanolamine + tetradecenoate | cytosol | 3.1.1.5 | - | -
rxn08841: Lysophospholipase L2 (2-acylglycerophosphoethanolamine, n-C16:0) | H2O + 2-Acyl-sn-glycero-3-phosphoethanolamine (n-C16:0) => H+ + Palmitate + Glycerophosphoethanolamine | cytosol | 3.1.1.5 | - | -
rxn08842: Lysophospholipase L2 (2-acylglycerophosphoethanolamine, n-C16:1) | H2O + 2-Acyl-sn-glycero-3-phosphoethanolamine hexadec-9-enoyl => H+ + Glycerophosphoethanolamine + hexadecenoate | cytosol | 3.1.1.5 | - | -
rxn08843: Lysophospholipase L2 (2-acylglycerophosphoethanolamine, n-C18:0) | H2O + 2-Acyl-sn-glycero-3-phosphoethanolamine (n-C18:0) => H+ + Glycerophosphoethanolamine + ocdca | cytosol | 3.1.1.5 | - | -
rxn08844: Lysophospholipase L2 (2-acylglycerophosphoethanolamine, n-C18:1) | H2O + 2-Acyl-sn-glycero-3-phosphoethanolamine octadec-11-enoyl => H+ + Glycerophosphoethanolamine + octadecenoate | cytosol | 3.1.1.5 | - | -
rxn08845: Lysophospholipase L2 (2-acylglycerophosphoglycerol, n-C12:0) | H2O + 2-Acyl-sn-glycero-3-phosphoglycerol dodecanoyl => H+ + ddca + Glycerophosphoglycerol | cytosol | 3.1.1.5 | - | -
rxn08846: Lysophospholipase L2 (2-acylglycerophosphoglycerol, n-C14:0) | H2O + 2-Acyl-sn-glycero-3-phosphoglycerol tetradecanoyl => H+ + Glycerophosphoglycerol + Myristic acid | cytosol | 3.1.1.5 | - | -
rxn08847: Lysophospholipase L2 (2-acylglycerophosphoglycerol, n-C14:1) | H2O + 2-Acyl-sn-glycero-3-phosphoglycerol tetradec-7-enoyl => H+ + Glycerophosphoglycerol + tetradecenoate | cytosol | 3.1.1.5 | - | -
rxn08848: Lysophospholipase L2 (2-acylglycerophosphoglycerol, n-C16:0) | H2O + 2-Acyl-sn-glycero-3-phosphoglycerol hexadecanoyl => H+ + Palmitate + Glycerophosphoglycerol | cytosol | 3.1.1.5 | - | -
rxn08849: Lysophospholipase L2 (2-acylglycerophosphoglycerol, n-C16:1) | H2O + 2-Acyl-sn-glycero-3-phosphoglycerol hexadec-9-enoyl => H+ + Glycerophosphoglycerol + hexadecenoate | cytosol | 3.1.1.5 | - | -
rxn08850: Lysophospholipase L2 (2-acylglycerophosphoglycerol, n-C18:0) | H2O + 2-Acyl-sn-glycero-3-phosphoglycerol octadecanoyl => H+ + ocdca + Glycerophosphoglycerol | cytosol | 3.1.1.5 | - | -
rxn08851: Lysophospholipase L2 (2-acylglycerophosphoglycerol, n-C18:1) | H2O + 2-Acyl-sn-glycero-3-phosphoglycerol octadec-11-enoyl => H+ + Glycerophosphoglycerol + octadecenoate | cytosol | 3.1.1.5 | - | -
rxn08857: Lysyl-tRNA synthetase | ATP + L-Lysine + H+ + tRNA(Lys) => PPi + AMP + L-Lysine-tRNA (Lys) | cytosol | 6.1.1.6 | - | -
rxn08926: murein L,D-carboxypeptidase (murein5px4p) (periplasm) | H2O + two disacharide linked murein units, pentapeptide crosslinked tetrapeptide (A2pm->D-ala) (middle of chain) <=> Ala-Ala + two disacharide linked murein units, tripeptide crosslinked tetrapeptide (A2pm->D-ala) (middle of chain) | cytosol | 3.4.17.13 | - | -
rxn08928: murein L,D-carboxypeptidase (murein5p5p) (periplasm) | H2O + two linked disacharide pentapeptide murein units (uncrosslinked, middle of chain) <=> Ala-Ala + two linked disacharide pentapeptide and tripeptide murein units (uncrosslinked, middle of chain) | cytosol | 3.4.17.13 | - | -
rxn09010: 5'-nucleotidase (dIMP) | H2O + dIMP => Phosphate + H+ + Deoxyinosine | cytosol | 3.1.3.5 | - | -
rxn09341: UDP-N-acetyl-D-glucosamine pyrophosphohydrolase (periplasm) | H2O + UDP-N-acetylglucosamine => UMP + N-Acetyl-D-glucosamine1-phosphate | cytosol | 3.6.1.45 | - | -
rxn08038: N-acetyl-D-glucosamine 1-phosphatase (periplasm) | H2O + N-Acetyl-D-glucosamine1-phosphate => Phosphate + H+ + N-Acetyl-D-glucosamine | cytosol | 3.1.3.10 | - | -
rxn09348: UDPgalactose pyrophosphohydrolase | H2O + UDP-galactose => UMP + D-Galactose 1-phosphate | cytosol | 3.6.1.45 | - | -
rxn08571: D-galactose 1-phosphatase | H2O + D-Galactose 1-phosphate => Phosphate + H+ + Galactose | cytosol | 3.1.3.10 | - | -
rxn09355: UDP-D-glucuronate pyrophosphohydrolase (periplasm) | H2O + UDPglucuronate => UMP + D-Glucuronate 1-phosphate | cytosol | 3.6.1.45 | - | -
rxn09395: L-sorbitol dehydrogenase (L-sorbose-producing) | NADH + H+ + L-Sorbose => NAD + D-Gulitol | cytosol | 1.1.1.14 | - | -
rxn09399: 1,4-alpha-glucan branching enzyme | Amylose <=> Glycogen | cytosol | 2.4.1.18 | - | -
rxn05740: cpd00155 phosphorylase | Phosphate + H+ + Glycogen <=> Glucose-1-phosphate + glycogen(n-1) | cytosol | 2.4.1.1 | - | -
rxn10363: glycogen phosphorylase | Phosphate + H+ + branching glycogen <=> Glucose-1-phosphate + glycogen(n-1)branch | cytosol | 2.4.1.1 | - | -
rxn08615: glycogen synthase (ADPGlc) | ADPglucose + glycogen(n-1) <=> ADP + Glycogen | cytosol | 2.4.1.21 | - | -
rxn08605: 1,4-alpha-glucan branching enzyme (glycogen -> bglycogen) | Glycogen <=> branching glycogen | cytosol | 2.4.1.18 | - | -
rxn09398: glycogen synthase (UDPGlc) | UDP-glucose + glycogen(n-1) <=> UDP + Glycogen | cytosol | 2.4.1.11 | - | -
rxn09445: fatty-acid--CoA ligase (n-C26:0), peroxisomal | ATP + CoA + H+ + hexacosanoate => PPi + AMP + Hexacosanoyl-CoA | cytosol | 6.2.1.3 | - | -
rxn09446: fatty-acid--CoA ligase (n-C24:0), peroxisomal | ATP + CoA + H+ + tetracosanoate => PPi + AMP + Lignoceroyl-CoA | cytosol | 6.2.1.3 | - | -
rxn09454: fatty-acyl-ACP hydrolase | H2O + Octadecynoyl-ACP => H+ + ACP + octadecynoate | cytosol | 3.1.2.14 | - | -
rxn09447: fatty-acid--CoA ligase (octadecynoate) | ATP + CoA + H+ + octadecynoate => PPi + AMP + Octadecynoyl-CoA | cytosol | 6.2.1.3 | - | -
rxn09473: 3-hydroxyacyl-CoA dehydratase (3-hydroxyhexacosyl-CoA), peroxisomal | H2O + trans-Hexacos-2-enoyl-CoA <=> (S)-3-Hydroxyhexacosyl-CoA | cytosol | 4.2.1.17 | - | -
rxn09507: Glycolipid 1,3-alpha-D-mannosyltransferase, Golgi apparatus | GDP-mannose + Man-beta1->4GlcNAc-beta1->4GlcNAc-PP-Dol <=> GDP + alpha-D-mannosyl-beta-D-mannosyl-diacylchitobiosyldiphosphodolichol | cytosol | 2.4.1.132 | - | -
rxn09633: 4-amino-5-hydroxymethyl-2-methylpyrimidine synthetase | AIR => Phosphate + Glycolaldehyde + Toxopyrimidine | cytosol | - | - | -
rxn09952: alpha-amylase | Starch <=> Dextrin | cytosol | 3.2.1.1 | - | -
rxn10003: phosphopantothenate-cysteine ligase | CTP + L-Cysteine + 4-phosphopantothenate => Phosphate + H+ + CDP + (R)-4'-Phosphopantothenoyl-L-cysteine | cytosol | 6.3.2.5 | - | -
rxn10019: fatty-acid--CoA ligase (Iso-C16:1) | ATP + CoA + Fatty acid (Iso-C16:1) => PPi + AMP + Iso-C16:1 CoA | cytosol | 6.2.1.3 | - | -
rxn10020: fatty-acid--CoA ligase (anteiso-C17:1) | ATP + CoA + Fatty acid (Anteiso-C17:1) => PPi + AMP + Anteiso-C17:1 CoA | cytosol | 6.2.1.3 | - | -
rxn10021: fatty-acid--CoA ligase (Iso-C17:1) | ATP + CoA + Fatty acid (Iso-C17:1) => PPi + AMP + Iso-C17:1 CoA | cytosol | 6.2.1.3 | - | -
rxn10054: dCMP deaminase (CMP) | H2O + CMP + H+ => NH3 + UMP | cytosol | 3.5.4.12 | - | -
rxn10056: NAD kinase (GTP) | NAD + GTP => NADP + GDP | cytosol | 2.7.1.23 | - | -
rxn10058: NAD kinase (dGTP) | NAD + dGTP => NADP + dGDP | cytosol | 2.7.1.23 | - | -
rxn90002 | H+ + 3-Phosphoglycerate + dGTP <=> 1,3-Bisphospho-D-glycerate + dGDP | cytosol | 2.7.2.3 | - | -
rxn90003 | H+ + dATP + 3-Phosphoglycerate <=> dADP + 1,3-Bisphospho-D-glycerate | cytosol | 2.7.2.3 | - | -
rxn10060: NAD kinase (dTTP) | NAD + TTP => NADP + dTDP | cytosol | 2.7.1.23 | - | -
rxn10091: cob(I)alamin adenosyltransferase | H2O + ATP + Cbl <=> Phosphate + PPi + Calomide | cytosol | 2.5.1.17 | - | -
rxn10192: CDP-glycerol:poly(glycerophosphate) glycerophosphotransferase | 45 CDPglycerol + N-Acetyl-beta-D-mannosaminyl-1,4-N-acetyl-D- glucosaminyldiphosphoundecaprenol => 45 CMP + Prenol-45n teichoic acid | cytosol | 2.7.8.12 | - | -
rxn10232: isoheptadecanoyl-phosphatidylserine decarboxylase | CO2 + Diisoheptadecanoylphosphatidylethanolamine => 2 H+ + Diisoheptadecanoylphosphatidylserine | cytosol | 4.1.1.65 | - | -
rxn10233: anteisoheptadecanoyl-phosphatidylserine decarboxylase | CO2 + Dianteisoheptadecanoylphosphatidylethanolamine => 2 H+ + Dianteisoheptadecanoylphosphatidylserine | cytosol | 4.1.1.65 | - | -
rxn10234: isotetradecanoyl-phosphatidylserine decarboxylase | CO2 + Diisotetradecanoylphosphatidylethanolamine => 2 H+ + Diisotetradecanoylphosphatidylserine | cytosol | 4.1.1.65 | - | -
rxn10235: isopentadecanoyl-phosphatidylserine decarboxylase | CO2 + Diisopentadecanoylphosphatidylethanolamine => 2 H+ + Diisopentadecanoylphosphatidylserine | cytosol | 4.1.1.65 | - | -
rxn10236: anteisopentadecanoyl-phosphatidylserine decarboxylase | CO2 + Dianteisopentadecanoylphosphatidylethanolamine => 2 H+ + Dianteisopentadecanoylphosphatidylserine | cytosol | 4.1.1.65 | - | -
rxn10237: isohexadecanoyl-phosphatidylserine decarboxylase | CO2 + Diisohexadecanoylphosphatidylethanolamine => 2 H+ + Diisohexadecanoylphosphatidylserine | cytosol | 4.1.1.65 | - | -
rxn10253: isoheptadecanoyl-Diacylglycerol kinase | ATP + 1,2-Diisoheptadecanoyl-sn-glycerol => ADP + 1,2-diisoheptadecanoyl-sn-glycerol 3-phosphate | cytosol | 2.7.1.107 | - | -
rxn10254: anteisoheptadecanoyl-Diacylglycerol kinase | ATP + 1,2-Dianteisoheptadecanoyl-sn-glycerol => ADP + 1,2-dianteisoheptadecanoyl-sn-glycerol 3-phosphate | cytosol | 2.7.1.107 | - | -
rxn10255: isotetradecanoyl-Diacylglycerol kinase | ATP + 1,2-Diisotetradecanoyl-sn-glycerol => ADP + 1,2-diisotetradecanoyl-sn-glycerol 3-phosphate | cytosol | 2.7.1.107 | - | -
rxn10256: isopentadecanoyl-Diacylglycerol kinase | ATP + 1,2-Diisopentadecanoyl-sn-glycerol => ADP + 1,2-diisopentadecanoyl-sn-glycerol 3-phosphate | cytosol | 2.7.1.107 | - | -
rxn10257: anteisopentadecanoyl-Diacylglycerol kinase | ATP + 1,2-Dianteisopentadecanoyl-sn-glycerol => ADP + 1,2-dianteisopentadecanoyl-sn-glycerol 3-phosphate | cytosol | 2.7.1.107 | - | -
rxn10258: isohexadecanoyl-Diacylglycerol kinase | ATP + 1,2-Diisohexadecanoyl-sn-glycerol => ADP + 1,2-diisohexadecanoyl-sn-glycerol 3-phosphate | cytosol | 2.7.1.107 | - | -
rxn10289: palmitoyl-lipoteichoic acid synthesis (n=24), linked, unsubstituted | 24 CDPglycerol + Diglucosyl-1,2 dipalmitoylglycerol => 24 CMP + Palmitoyllipoteichoic acid (n=24), linked, unsubstituted | cytosol | 2.7.8.12 | - | -
rxn10290: myristoyl-lipoteichoic acid synthesis (n=24), linked, unsubstituted | 24 CDPglycerol + Diglucosyl-1,2 dimyristoylglycerol => 24 CMP + Myristoyllipoteichoic acid (n=24), linked, unsubstituted | cytosol | 2.7.8.12 | - | -
rxn10291: stearoyl-lipoteichoic acid synthesis (n=24), linked, unsubstituted | 24 CDPglycerol + Diglucosyl-1,2 distearoylglycerol => 24 CMP + Stearoyllipoteichoic acid (n=24), linked, unsubstituted | cytosol | 2.7.8.12 | - | -
rxn10292: isoheptadecanoyl-lipoteichoic acid synthesis (n=24), linked, unsubstituted | 24 CDPglycerol + Diglucosyl-1,2 diisoheptadecanoylglycerol => 24 CMP + Isoheptadecanoyllipoteichoic acid (n=24), linked, unsubstituted | cytosol | 2.7.8.12 | - | -
rxn10293: anteisoheptadecanoyl-lipoteichoic acid synthesis (n=24), linked, unsubstituted | 24 CDPglycerol + Diglucosyl-1,2 dianteisoheptadecanoylglycerol => 24 CMP + Anteisoheptadecanoyllipoteichoic acid (n=24), linked, unsubstituted | cytosol | 2.7.8.12 | - | -
rxn10294: isotetradecanoyl-lipoteichoic acid synthesis (n=24), linked, unsubstituted | 24 CDPglycerol + Diglucosyl-1,2 diisotetradecanoylglycerol => 24 CMP + Isotetradecanoyllipoteichoic acid (n=24), linked, unsubstituted | cytosol | 2.7.8.12 | - | -
rxn10295: isopentadecanoyl-lipoteichoic acid synthesis (n=24), linked, unsubstituted | 24 CDPglycerol + Diglucosyl-1,2 diisopentadecanoylglycerol => 24 CMP + Isopentadecanoyllipoteichoic acid (n=24), linked, unsubstituted | cytosol | 2.7.8.12 | - | -
rxn10296: anteisopentadecanoyl-lipoteichoic acid synthesis (n=24), linked, unsubstituted | 24 CDPglycerol + Diglucosyl-1,2 dianteisopentadecanoylglycerol => 24 CMP + Anteisopentadecanoyllipoteichoic acid (n=24), linked, unsubstituted | cytosol | 2.7.8.12 | - | -
rxn10297: isohexadecanoyl-lipoteichoic acid synthesis (n=24), linked, unsubstituted | 24 CDPglycerol + Diglucosyl-1,2 diisohexadecanoylglycerol => 24 CMP + Isohexadecanoyllipoteichoic acid (n=24), linked, unsubstituted | cytosol | 2.7.8.12 | - | -
rxn10404: fatty-acid--CoA ligase (Iso-C14:0) | ATP + CoA + H+ + fa1 => PPi + AMP + Iso-C14:0 CoA | cytosol | 6.2.1.3 | - | -
rxn10405: fatty-acid--CoA ligase (anteiso-C15:0) | ATP + CoA + H+ + fa4 => PPi + AMP + Anteiso-C15:0 CoA | cytosol | 6.2.1.3 | - | -
rxn10406: fatty-acid--CoA ligase (Iso-C15:0) | ATP + CoA + H+ + fa3 => PPi + AMP + Iso-C15:0 CoA | cytosol | 6.2.1.3 | - | -
rxn10407: fatty-acid--CoA ligase (Iso-C16:0) | ATP + CoA + H+ + fa6 => PPi + AMP + Iso-C16:0 CoA | cytosol | 6.2.1.3 | - | -
rxn10408: fatty-acid--CoA ligase (anteiso-C17:0) | ATP + CoA + H+ + fa12 => PPi + AMP + Anteiso-C17:0 CoA | cytosol | 6.2.1.3 | - | -
rxn10409: fatty-acid--CoA ligase (Iso-C17:0) | ATP + CoA + H+ + fa11 => PPi + AMP + Iso-C17:0 CoA | cytosol | 6.2.1.3 | - | -
rxn11548: S-Adenosyl-L-methionine:tRNA (guanine-N1-)-methyltransferase | S-Adenosyl-L-methionine + tRNA guanine => S-Adenosyl-homocysteine + H+ + tRNA containing N1-methylguanine | cytosol | 2.1.1.31 | - | -
rxn11550: S-Adenosyl-L-methionine:tRNA (guanine-N7-)-methyltransferase | S-Adenosyl-L-methionine + tRNA guanine => S-Adenosyl-homocysteine + tRNA containing N7-methylguanine | cytosol | 2.1.1.33 | - | -
rxn11564: S-Adenosyl-L-methionine:tRNA (guanosine-2'-O-)-methyltransferase | S-Adenosyl-L-methionine + tRNA guanine => S-Adenosyl-homocysteine + H+ + tRNA containing 2'-O-methylguanosine | cytosol | 2.1.1.34 | - | -
rxn11599 | H2O + Penicillin G => H+ + Benzylpenicilloic acid | cytosol | 3.5.2.6 | - | -
rxn11663: 4-(phosphonooxy)threonine:NAD oxidoreductase | NAD + 4-(Phosphonooxy)-threonine <=> NADH + CO2 + 3-Amino-2-oxopropyl phosphate | cytosol | 1.1.1.262 | - | -
rxn12218: ferrochelatase | Fe2+ + Protoporphyrin <=> Heme + 2 H+ | cytosol | - | - | -
rxn12778: adenine phosphoribosyltransferase | PPi + AICAR <=> PRPP + C04051 | cytosol | 2.4.2.7 | - | -
rxn13420: 3-Hydroxybutyryl-CoA-hydratase | H2O + Crotonyl-CoA <=> 3-Hydroxybutyryl-CoA | cytosol | - | - | -
rxn13421: 3-Hydroxybutyryl-CoA-reductase | NAD + 3-Hydroxybutyryl-CoA <=> NADH + H+ + Acetoacetyl-CoA | cytosol | - | - | -
rxn13705: ferredoxin-NADP reductase | NADP + H+ + ferrodoxin (reduced form 4:2) <=> NADPH + ferrodoxin (oxidized form 4:2) | cytosol | 1.18.1.2 | - | -
rxn13741: proline oxidase | L-Proline + Ubiquinone-8 => H+ + 1-Pyrroline-5-carboxylate + Ubiquinol-8 | cytosol | 1.5.1.2 | - | -
rxn13906: Spermidine dehydrogenase | 4-Aminobutanal + 1,3-Propanediamine + FADH2 => H2O + FAD + Spermidine | cytosol | - | - | -
rxn13936: Peptidoglycan subunit synthesis | 2 Undecaprenyl-diphospho-N-acetylmuramoyl--N-acetylglucosamine-L-ala-D-glu-meso-2-6-diaminopimeloyl-D-ala-D-ala => 2 H+ + 2 Bactoprenyl diphosphate + two linked disacharide pentapeptide murein units (uncrosslinked, middle of chain) | cytosol | - | - | -
rxn14132: [enzyme]-S-sulfanylcysteine:tRNA-uridine sulfurtransferase(ATP-hydrolysing) | ATP + tRNA uridine + C15812 <=> PPi + AMP + C15811 + tRNA containing s2U | cytosol | 2.8.1.4 | - | -
rxn08519: flavodoxin reductase (NADPH) | NADPH + H+ + flavodoxin (oxidized) <=> NADP + flavodoxin (reduced) | cytosol | 1.18.1.2 | - | -
rxn09235: ribonucleoside-triphosphate reductase (ATP) (flavodoxin) | ATP + flavodoxin (reduced) <=> H2O + dATP + flavodoxin (oxidized) | cytosol | - | - | -
rxn09237: ribonucleoside-triphosphate reductase (CTP) (flavodoxin) | CTP + flavodoxin (reduced) <=> H2O + dCTP + flavodoxin (oxidized) | cytosol | - | - | -